Organism: Boechera stricta
Source: BstrictaCyc enzyme list, placed on PMN pathways by enzyme name (computationally predicted pathway/genome database)

Steps:
1. fumarate + H2O <=> (S)-malate (EC 4.2.1.2)
   enzyme: fumarase C, encoded by Bostr.15774s0238, Bostr.15774s0237, Bostr.15774s0236, Bostr.25993s0005
   follows step 9
2. (S)-malate + NAD+ <=> oxaloacetate + NADH + H+ (EC 1.1.1.37)
   enzyme: malate dehydrogenase, encoded by Bostr.17540s0001, Bostr.18351s0444, Bostr.10064s0048, Bostr.13083s0038, Bostr.20055s0070, Bostr.18473s0219, Bostr.19427s0045, Bostr.26675s0313, Bostr.29827s0233, Bostr.13129s0026, Bostr.26833s0589, Bostr.26833s0419, Bostr.20129s0540, Bostr.3148s0138, Bostr.0124s0116
3. acetyl-CoA + H2O + oxaloacetate => citrate + coenzyme A + H+ (EC 2.3.3.3, 2.3.3.16, 2.3.3.1)
   enzyme: citrate synthase, encoded by Bostr.29344s0016, Bostr.25993s0331, Bostr.25993s0504, Bostr.20903s0115, Bostr.20903s0116
4. citrate <=> cis-aconitate + H2O (EC 4.2.1.3)
   enzyme: aconitase, encoded by Bostr.7867s0520, Bostr.7867s1447, Bostr.24399s0061, Bostr.29044s0060
5. cis-aconitate + H2O <=> D-threo-isocitrate (EC 4.2.1.3)
   enzyme: aconitase, encoded by Bostr.7867s0520, Bostr.7867s1447, Bostr.24399s0061, Bostr.29044s0060
6. NAD+ + D-threo-isocitrate => 2-oxoglutarate + NADH + CO2 (EC 1.1.1.286, 1.1.1.41)
   enzyme: isocitrate dehydrogenase, encoded by Bostr.19424s0272, Bostr.7867s1425, Bostr.7867s1387, Bostr.18351s0173, Bostr.2128s0123, Bostr.22252s0085, Bostr.26959s0321, Bostr.6758s0079, Bostr.2902s0196
7. 2-oxoglutarate + coenzyme A + NAD+ => succinyl-CoA + CO2 + NADH (EC 1.2.1.105)
   no enzyme is linked to this step in the database
8. succinyl-CoA + ADP + phosphate <=> succinate + coenzyme A + ATP (EC 6.2.1.5)
   enzyme: succinyl-CoA synthetase, encoded by Bostr.10199s0103, Bostr.7903s0125, Bostr.13129s0134
9. an electron-transfer quinone + succinate [in] <=> an electron-transfer quinol + fumarate [in] (EC 1.3.5.1; location: inner membrane (sensu Gram-negative Bacteria))
   enzyme: succinate dehydrogenase, encoded by Bostr.26092s0001, Bostr.18351s0311, Bostr.9638s0049, Bostr.0556s0419, Bostr.18473s0169, Bostr.25993s0130, Bostr.25993s0116, Bostr.7200s0066, Bostr.0568s0095, Bostr.0568s0275, Bostr.0568s0549, Bostr.10040s0293, Bostr.25463s0131, Bostr.15654s0090, Bostr.25219s0096, Bostr.23954s0002, Bostr.13129s0032, Bostr.3359s0156

Genes (58): Bostr.15774s0238, Bostr.15774s0237, Bostr.15774s0236, Bostr.25993s0005, Bostr.17540s0001, Bostr.18351s0444, Bostr.10064s0048, Bostr.13083s0038, Bostr.20055s0070, Bostr.18473s0219, Bostr.19427s0045, Bostr.26675s0313, Bostr.29827s0233, Bostr.13129s0026, Bostr.26833s0589, Bostr.26833s0419, Bostr.20129s0540, Bostr.3148s0138, Bostr.0124s0116, Bostr.29344s0016, Bostr.25993s0331, Bostr.25993s0504, Bostr.20903s0115, Bostr.20903s0116, Bostr.7867s0520, Bostr.7867s1447, Bostr.24399s0061, Bostr.29044s0060, Bostr.19424s0272, Bostr.7867s1425, Bostr.7867s1387, Bostr.18351s0173, Bostr.2128s0123, Bostr.22252s0085, Bostr.26959s0321, Bostr.6758s0079, Bostr.2902s0196, Bostr.10199s0103, Bostr.7903s0125, Bostr.13129s0134, Bostr.26092s0001, Bostr.18351s0311, Bostr.9638s0049, Bostr.0556s0419, Bostr.18473s0169, Bostr.25993s0130, Bostr.25993s0116, Bostr.7200s0066, Bostr.0568s0095, Bostr.0568s0275, Bostr.0568s0549, Bostr.10040s0293, Bostr.25463s0131, Bostr.15654s0090, Bostr.25219s0096, Bostr.23954s0002, Bostr.13129s0032, Bostr.3359s0156

This is the pathway TCA cycle II (plants and fungi)

Identifier: PWY-5690
Synonyms: TCA cycle -- aerobic respiration; tricarboxylic acid cycle; citric acid cycle; Szent-Gyorgyi-Krebs cycle; Krebs cycle
Pathway class: TCA cycle
Part of: superpathway of cytosolic glycolysis (plants), pyruvate dehydrogenase and TCA cycle
Evidence in the reference record: computational

Summary (from the reference record of this pathway):
One of the main differences between the eukaryotic TCA cycle (described in this pathway) and the prokaryotic TCA cycle I (prokaryotic) is that the later contains an alternative route between (S)-malate and oxaloacetate, catalyzed by the enzyme malate:quinone oxidoreductase (EC 1.1.99.16). That enzyme is found in some bacteria, but is absence from most eukaryotes, in which the reaction is catalyzed only by the mitochondrial malate dehydrogenase (EC 1.1.1.37). Another difference concerns the enzyme isocitrate dehydrogenase. Prokaryotes possess only an isocitrate dehydrogenase (NADP-dependent) form, which supports both respiration via the TCA cycle and glutamate biosynthesis for anabolic reactions. Eukaryotes, on the other hand, have two types of the enzyme - NADP-dependent forms (EC 1.1.1.42) and NAD-dependent forms (EC 1.1.1.41). It has been shown that the NADP-dependent enzymes are involved primarily in glutamate biosynthesis, while the NAD-dependent enzymes are involved in respiration [PMID 2198251].
